Organism: Mesorhizobium hungaricum. Proteins placed by automatic annotation (unreviewed entries).

Member: diacylglycerol O-acyltransferase (EC 2.3.1.20). Genes: QV13_14450 (A0A1C2DN44)
  an acyl-CoA + a 1,2-diacyl-sn-glycerol = a triacyl-sn-glycerol + CoA [RHEA:10868]

Pathway: triacylglycerol biosynthesis (glycerolipid metabolism) in Mesorhizobium hungaricum.
